# Pentose phosphate pathway - Helcococcus ovis
KEGG pathway hov00030
Organism: Helcococcus ovis (Prokaryotes > Bacteria > other Bacillota > Helcococcus)
The steps and any description are KEGG's general ones. This genome's genes are matched to them by orthology.
Class: Metabolism > Carbohydrate metabolism

The pentose phosphate pathway is a process of glucose turnover that produces NADPH as reducing equivalents and pentoses as essential parts of nucleotides. There are two different phases in the pathway. One is irreversible oxidative phase in which glucose-6P is converted to ribulose-5P by oxidative decarboxylation, and NADPH is generated. The other is reversible non-oxidative phase in which phosphorylated sugars are interconverted to generate xylulose-5P, ribulose-5P, and ribose-5P. Phosphoribosyl pyrophosphate (PRPP) formed from ribose-5P is an activated compound used in the biosynthesis of histidine and purine/pyrimidine nucleotides. This pathway map also shows the Entner-Doudoroff pathway where 6-P-gluconate is dehydrated and then cleaved into pyruvate and glyceraldehyde-3P.

## Pentose phosphate pathway, non-oxidative phase, fructose-6P => ribose-5P (module M00007, complete in this genome)
(1) D-Fructose 6-phosphate + D-Glyceraldehyde 3-phosphate <=> D-Erythrose 4-phosphate + D-Xylulose 5-phosphate (R01067, EC 2.2.1.1). Catalysed by transketolase: tkt (EQF90_008100), tkt (EQF90_002170).
(2) D-Erythrose 4-phosphate + D-Fructose 6-phosphate <=> Sedoheptulose 7-phosphate + D-Glyceraldehyde 3-phosphate. Sedoheptulose 7-phosphate + D-Glyceraldehyde 3-phosphate <=> D-Erythrose 4-phosphate + D-Fructose 6-phosphate (R08575, EC 2.2.1.2). Catalysed by transaldolase: fsa (EQF90_008105), EQF90_001845, fsa (EQF90_002165).
(3) Sedoheptulose 7-phosphate + D-Glyceraldehyde 3-phosphate <=> D-Ribose 5-phosphate + D-Xylulose 5-phosphate (R01641, EC 2.2.1.1). Catalysed by transketolase: tkt.
(4) D-Xylulose 5-phosphate <=> D-Ribulose 5-phosphate. D-Ribulose 5-phosphate <=> D-Xylulose 5-phosphate (R01529, EC 5.1.3.1). Catalysed by ribulose-phosphate 3-epimerase: rpe (EQF90_003615).
(5) D-Ribulose 5-phosphate <=> D-Ribose 5-phosphate. D-Ribose 5-phosphate <=> D-Ribulose 5-phosphate (R01056, EC 5.3.1.6). Catalysed by ribose 5-phosphate isomerase B: rpiB (EQF90_000155).

## Pentose phosphate pathway (Pentose phosphate cycle) (module M00004, partly present)
(1) beta-D-Glucose 6-phosphate => D-Glucono-1,5-lactone 6-phosphate. Reaction R02736 or R10907. No gene is listed for this step.
(2) D-Glucono-1,5-lactone 6-phosphate => 6-Phospho-D-gluconate. Reaction R02035. No gene is listed for this step.
(3) 6-Phospho-D-gluconate => D-Ribulose 5-phosphate. Reaction R01528 or R10221. No gene is listed for this step.
(4) D-Ribulose 5-phosphate <=> D-Xylulose 5-phosphate. Reaction R01529 (rpe), as in step 4 of module M00007.
(5) From the product of step 3: D-Ribulose 5-phosphate <=> D-Ribose 5-phosphate. Reaction R01056 (rpiB), as in step 5 of module M00007.
(6) D-Ribose 5-phosphate + D-Xylulose 5-phosphate <=> Sedoheptulose 7-phosphate + D-Glyceraldehyde 3-phosphate. Reaction R01641 (tkt), as in step 3 of module M00007.
(7) Sedoheptulose 7-phosphate + D-Glyceraldehyde 3-phosphate <=> D-Erythrose 4-phosphate + D-Fructose 6-phosphate. Reaction R08575 (fsa, EQF90_001845), as in step 2 of module M00007.
(8) D-Erythrose 4-phosphate + D-Xylulose 5-phosphate <=> D-Fructose 6-phosphate + D-Glyceraldehyde 3-phosphate. Reaction R01067 (tkt), as in step 1 of module M00007.
(9) D-Fructose 6-phosphate <=> alpha-D-Glucose 6-phosphate. alpha-D-Glucose 6-phosphate <=> D-Fructose 6-phosphate (R13199, EC 5.3.1.9). Catalysed by glucose-6-phosphate isomerase: EQF90_000975.
(10) alpha-D-Glucose 6-phosphate <=> beta-D-Glucose 6-phosphate (R02739, EC 5.3.1.9). Catalysed by glucose-6-phosphate isomerase: EQF90_000975.

## Formaldehyde assimilation, ribulose monophosphate pathway (module M00345, partly present)
(1) D-Ribulose 5-phosphate + Formaldehyde <=> D-arabino-Hex-3-ulose 6-phosphate. Reaction R05338. No gene is listed for this step.
(2) D-arabino-Hex-3-ulose 6-phosphate <=> D-Fructose 6-phosphate. Reaction R05339. No gene is listed for this step.
(3) D-Fructose 6-phosphate => D-Fructose 1,6-bisphosphate. ATP + D-Fructose 6-phosphate <=> ADP + D-Fructose 1,6-bisphosphate (R00756, EC 2.7.1.11). Catalysed by 6-phosphofructokinase 1: pfkA (EQF90_001965); ATP-dependent phosphofructokinase / diphosphate-dependent phosphofructokinase: EQF90_005990.
(4) D-Fructose 1,6-bisphosphate <=> D-Glyceraldehyde 3-phosphate. D-Fructose 1,6-bisphosphate <=> Glycerone phosphate + D-Glyceraldehyde 3-phosphate (R01068, EC 4.1.2.13). Catalysed by fructose-bisphosphate aldolase, class II: fba (EQF90_001585).

## Further reactions
2-Dehydro-3-deoxy-6-phospho-D-gluconate <=> D-Glyceraldehyde 3-phosphate + Pyruvate (R05605, EC 4.1.2.14). Catalysed by 2-dehydro-3-deoxyphosphogluconate aldolase / (4S)-4-hydroxy-2-oxoglutarate aldolase: eda (EQF90_007635).
D-Ribose 5-phosphate <=> 5-Phospho-alpha-D-ribose 1-diphosphate. ATP + D-Ribose 5-phosphate <=> AMP + 5-Phospho-alpha-D-ribose 1-diphosphate (R01049, EC 2.7.6.1). Catalysed by ribose-phosphate pyrophosphokinase: EQF90_002490.
2-Dehydro-3-deoxy-D-gluconate => 2-Dehydro-3-deoxy-6-phospho-D-gluconate. ATP + 2-Dehydro-3-deoxy-D-gluconate <=> ADP + 2-Dehydro-3-deoxy-6-phospho-D-gluconate (R01541, EC 2.7.1.45). Catalysed by 2-dehydro-3-deoxygluconokinase: EQF90_007630.
D-Fructose 6-phosphate <=> D-Fructose 1,6-bisphosphate. Diphosphate + D-Fructose 6-phosphate <=> Orthophosphate + D-Fructose 1,6-bisphosphate (R00764, EC 2.7.1.90). Catalysed by ATP-dependent phosphofructokinase / diphosphate-dependent phosphofructokinase: EQF90_005990.
alpha-D-Glucose 6-phosphate <=> beta-D-Fructose 6-phosphate (R02740, EC 5.3.1.9). Catalysed by glucose-6-phosphate isomerase: EQF90_000975.
D-Glycerate => 2-Phospho-D-glycerate. D-Glycerate + ATP <=> 2-Phospho-D-glycerate + ADP (R08572, EC 2.7.1.165). Catalysed by glycerate 2-kinase: EQF90_008025.
2-Deoxy-D-ribose 5-phosphate <=> D-Glyceraldehyde 3-phosphate. 2-Deoxy-D-ribose 5-phosphate <=> D-Glyceraldehyde 3-phosphate + Acetaldehyde (R01066, EC 4.1.2.4). Catalysed by deoxyribose-phosphate aldolase: deoC (EQF90_000515).

## Modules complete in this genome
PRPP biosynthesis, ribose-5P => PRPP (M00005)
Pentose phosphate pathway, non-oxidative phase, fructose-6P => ribose-5P (M00007)
